Pyrimidine degradation in Aurantimicrobium minutum KNC

Genome GCF_002355535.1 (Actinomycetota); 5 of 7 orthologous groups present.

- PncA, Ureidoacrylate amidohydrolase (COG1335; EC 3.5.1.110): AUMI_RS04615 (WP_096381841.1, 181 aa)
- RidA, Enamine deaminase RidA (COG0251; EC 3.5.99.10): AUMI_RS00335 (WP_096380070.1, 156 aa), AUMI_RS03510 (WP_096381368.1, 134 aa)
- NfnB, Malonic semialdehyde reductase (COG0778; EC 1.1.1.298): AUMI_RS07325 (WP_096383004.1, 193 aa)
- YdfG, 3-hydroxy acid dehydrogenase (COG4221; 1.1.1.298;EC 1.1.1.381): AUMI_RS05245 (WP_096382121.1, 257 aa)
- RutF, NADH-flavin reductase (COG1853; EC 1.5.1.42): AUMI_RS01345 (WP_231951779.1, 198 aa)
Not found in this genome: SsuD (COG2141), UraA (COG2233)
